A KEGG organism pathway
Organism: Augochlora pura (Eukaryotes > Animals > Insects > Hymenoptera)
Derived from the reference map by orthology, which does not show that the pathway is active here.
Only part of this genome's gene assignments is listed here.

## Genes
- Idh (144474680): isocitrate dehydrogenase [K00031; EC 1.1.1.42]
- Ry (144468291): xanthine dehydrogenase/oxidase [K00106; EC 1.17.1.4, 1.17.3.2]
- 144467997: acyl-CoA oxidase [K00232; EC 1.3.3.6]
- Acsl (144475930): long-chain-fatty-acid---CoA ligase [K01897; EC 6.2.1.3]
- 144478698: long-chain-fatty-acid---CoA ligase [K01897; EC 6.2.1.3]
- Sod2 (144475261): superoxide dismutase, Fe-Mn family [K04564; EC 1.15.1.1]
- Sod1 (144471870): superoxide dismutase, Cu-Zn family [K04565; EC 1.15.1.1]
- Abcd (144473190): ATP-binding cassette, subfamily D (ALD), member 2 [K05676; EC 7.6.2.4]
- Pmp70 (144473217): ATP-binding cassette, subfamily D (ALD), member 3 [K05677; EC 7.6.2.4]
- Scpx (144472856): sterol carrier protein 2 [K08764; EC 2.3.1.176]
- Hacl (144475351): 2-hydroxyacyl-CoA lyase [K12261; EC 4.1.2.63]
- Pex14 (144478649): peroxin-14 [K13343]

This pathway is Peroxisome - Augochlora pura.
KEGG pathway apur04146
Class: Cellular Processes > Transport and catabolism

Peroxisomes are essential organelles that play a key role in redox signalling and lipid homeostasis. They contribute to many crucial metabolic processes such as fatty acid oxidation, biosynthesis of ether lipids and free radical detoxification. The biogenesis of peroxisomes starts with the early peroxins PEX3, PEX16 and PEX19 and proceeds via several steps. The import of membrane proteins into peroxisomes needs PEX19 for recognition, targeting and insertion via docking at PEX3. Matrix proteins in the cytosol are recognized by peroxisomal targeting signals (PTS) and transported to the docking complex at the peroxisomal membrane. Peroxisomes' deficiencies lead to severe and often fatal inherited peroxisomal disorders (PD). PDs are usually classified in two groups. The first group is disorders of peroxisome biogenesis which include Zellweger syndrome, and the second group is single peroxisomal enzyme deficiencies.
